Organism: Aestuariivirga litoralis. Proteins placed by automatic annotation (unreviewed entries).

Sub-pathway: (R)-pantoate from 3-methyl-2-oxobutanoate
Step 1 of 2: 3-methyl-2-oxobutanoate hydroxymethyltransferase (EC 2.1.2.11). Genes: panB (DK847_00315, A0A2W2BRC2)
  (6R)-5,10-methylene-5,6,7,8-tetrahydrofolate + 3-methyl-2-oxobutanoate + H2O = 2-dehydropantoate + (6S)-5,6,7,8-tetrahydrofolate [RHEA:11824]
Step 2 of 2: 2-dehydropantoate 2-reductase (EC 1.1.1.169). Genes: DK847_05130 (A0A2W2AQZ8)
  (R)-pantoate + NADP(+) = 2-dehydropantoate + NADPH + H(+) [RHEA:16233]

Sub-pathway: (R)-pantothenate from (R)-pantoate and beta-alanine
Step 1 of 1: pantoate--beta-alanine ligase (AMP-forming) (EC 6.3.2.1). Genes: panC (DK847_18100, A0A2W2ASF0)
  (R)-pantoate + beta-alanine + ATP = (R)-pantothenate + AMP + diphosphate + H(+) [RHEA:10912]

Pathway: (R)-pantothenate biosynthesis (cofactor biosynthesis) in Aestuariivirga litoralis.
